# RNA processing > pre-mRNA splicing > spliceosome-associated non-snRNP MOS4-associated complex (MAC)

Organism: Avicennia marina
Source: MapMan bin assignment (PLAZA 5.0)

RNA processing > pre-mRNA splicing > spliceosome-associated non-snRNP MOS4-associated complex (MAC) > core components (5):
- MSTRG.20825
- MSTRG.22939
- MSTRG.317
- MSTRG.4169
- MSTRG.9861

RNA processing > pre-mRNA splicing > spliceosome-associated non-snRNP MOS4-associated complex (MAC) > associated components (13):
MSTRG.11833 MSTRG.2689 MSTRG.27345 MSTRG.28042 MSTRG.16919 MSTRG.28076 MSTRG.10357 MSTRG.6025 MSTRG.13874 MSTRG.5211 MSTRG.27859 MSTRG.7897 MSTRG.26646

RNA processing > pre-mRNA splicing > spliceosome-associated non-snRNP MOS4-associated complex (MAC) > recruitment to spliceosome (1):
MSTRG.13931

Identifier: 16.2.5
Parent bin: RNA processing > pre-mRNA splicing
Child terms with annotated genes: RNA processing > pre-mRNA splicing > spliceosome-associated non-snRNP MOS4-associated complex (MAC) > core components (5); RNA processing > pre-mRNA splicing > spliceosome-associated non-snRNP MOS4-associated complex (MAC) > associated components (13); RNA processing > pre-mRNA splicing > spliceosome-associated non-snRNP MOS4-associated complex (MAC) > recruitment to spliceosome (1)
